Organism: Pisum sativum
Source: MapMan bin assignment (PLAZA 5.0)

TNL-mediated (66):
Psat0s1224g0040, Psat0s1670g0080, Psat0s3979g0240, Psat1g049920, Psat1g050000, Psat1g069000, Psat1g118600, Psat1g119160, Psat1g120000, Psat1g120400, Psat2g013360, Psat2g013440, Psat2g013480, Psat2g013520, Psat2g115360, Psat2g115400, Psat2g115480, Psat3g107040, Psat3g126480, Psat4g088480, Psat4g088600, Psat4g088680, Psat4g117840, Psat4g125960, Psat4g130080,
Psat4g130120, Psat4g133360, Psat4g182800, Psat4g184880, Psat4g185960, Psat4g186000, Psat4g205320, Psat4g205480, Psat4g205520, Psat4g206040, Psat4g206080, Psat4g206360, Psat4g206440, Psat4g206480, Psat4g208320, Psat4g211880, Psat5g107640, Psat5g108760, Psat5g111560, Psat5g111600, Psat5g204720, Psat5g250840, Psat5g251040, Psat5g251160, Psat5g274520,
Psat5g289040, Psat6g011240, Psat6g011280, Psat6g177240, Psat7g053720, Psat7g053760, Psat7g122480, Psat7g122520, Psat7g161680, Psat7g162760, Psat7g164320, Psat7g233200, Psat7g239600, Psat7g239760, Psat7g247640, Psat7g247720

RIN4-RPM1 immune signalling (6):
Psat0s3432g0160, Psat1g133080, Psat1g177320, Psat3g148160, Psat3g190440, Psat4g018200

Regulatory protein (2):
Psat5g251880, Psat7g161480

EDS1-PAD4/SAG101 signalling heterodimers (7):
Psat0s1748g0200, Psat1g079240, Psat1g079200, Psat0s2917g0160, Psat7g045480, Psat1g079960, Psat3g063440

Co-regulatory protein (2):
Psat6g202920, Psat6g202120

Suppressor protein (1):
Psat4g003480

MapMan bin: External stimuli response > pathogen > effector-triggered immunity (ETI) network
Identifier: 26.9.2
Parent bin: External stimuli response > pathogen
Child terms with annotated genes: External stimuli response > pathogen > effector-triggered immunity (ETI) network > TNL-mediated effector-triggered immunity (66); External stimuli response > pathogen > effector-triggered immunity (ETI) network > RIN4-RPM1 immune signalling (6); External stimuli response > pathogen > effector-triggered immunity (ETI) network > regulatory protein (NDR1) (2); External stimuli response > pathogen > effector-triggered immunity (ETI) network > EDS1-PAD4/SAG101 signalling heterodimers (7); External stimuli response > pathogen > effector-triggered immunity (ETI) network > co-regulatory protein (RAR1) (2); External stimuli response > pathogen > effector-triggered immunity (ETI) network > immunity suppressor protein (SOBER/TIPSY) (1)
